Transferases: transferring phosphorus-containing groups (EC 2.7) in the metabolic network rhea_MYCBP of Mycobacterium bovis (strain BCG / Pasteur 1173P2)

- glutamate 5-kinase: ADP + L-glutamyl 5-phosphate <=> ATP + L-glutamate [generic compartment 1]. Genes: BCG_2459c. EC 2.7.2.11
- pantothenate kinase: ADP + H(+) + (R)-4'-phosphopantothenate <=> ATP + (R)-pantothenate [generic compartment 1]. Genes: BCG_1152c or BCG_3664c. EC 2.7.1.33
- shikimate kinase: ADP + 3-phosphoshikimate + H(+) <=> ATP + shikimate [generic compartment 1]. Genes: BCG_2561c. EC 2.7.1.71
- diadenylate cyclase: 3',3'-c-di-AMP + 2 diphosphate <=> 2 ATP [generic compartment 1]. Genes: BCG_3651. EC 2.7.7.85
- 2-phospho-L-lactate transferase: GMP + H(+) + dehydro coenzyme F420-0 <=> 7,8-didemethyl-8-hydroxy-5-deazariboflavin + enolpyruvoyl-2-diphospho-5'-guanosine [generic compartment 1]. Genes: BCG_3290. EC 2.7.8.28
- phosphoenolpyruvate guanylyltransferase: GTP + H(+) + phosphoenolpyruvate <=> diphosphate + enolpyruvoyl-2-diphospho-5'-guanosine [generic compartment 1]. Genes: BCG_3004. EC 2.7.7.105
- maltokinase: ADP + H(+) + alpha-maltose 1-phosphate <=> D-maltose + ATP [generic compartment 1]. Genes: BCG_0161. EC 2.7.1.175
- 4-(cytidine 5'-diphospho)-2-C-methyl-D-erythritol kinase: ADP + 4-CDP-2-C-methyl-D-erythritol 2-phosphate + H(+) <=> ATP + 4-CDP-2-C-methyl-D-erythritol [generic compartment 1]. Genes: BCG_1068. EC 2.7.1.148
- 2-C-methyl-D-erythritol 4-phosphate cytidylyltransferase: CTP + H(+) + 2-C-methyl-D-erythritol 4-phosphate <=> diphosphate + 4-CDP-2-C-methyl-D-erythritol [generic compartment 1]. Genes: BCG_3647c. EC 2.7.7.60
- tRNA nucleotidyltransferase: tRNA(n) + a ribonucleoside 5'-diphosphate <=> tRNA(n+1) + phosphate [generic compartment 1]. Genes: BCG_1402. EC 2.7.7.56
- holo-[acyl-carrier-protein] synthase: holo-[ACP] + adenosine 3',5'-bisphosphate <=> apo-[ACP] + CoA [generic compartment 1]. Genes: BCG_2544c. EC 2.7.8.7
- nucleoside-diphosphate kinase: ADP + a ribonucleoside 5'-triphosphate <=> ATP + a ribonucleoside 5'-diphosphate [generic compartment 1]. Genes: BCG_2465c. EC 2.7.4.6
- ATP-polyphosphate phosphotransferase: [phosphate](n+1) + ADP <=> [phosphate](n) + ATP [generic compartment 1]. Genes: BCG_3005. EC 2.7.4.1
- DNA-directed RNA polymerase: RNA(n) + a ribonucleoside 5'-triphosphate <=> diphosphate + RNA(n+1) [generic compartment 1]. Genes: BCG_3522c or BCG_0716 or BCG_0717 or BCG_1451. EC 2.7.7.6
- polyribonucleotide nucleotidyltransferase: RNA(n) + a ribonucleoside 5'-diphosphate <=> RNA(n+1) + phosphate [generic compartment 1]. Genes: BCG_2801c. EC 2.7.7.8
- nucleoside-diphosphate kinase: ADP + a 2'-deoxyribonucleoside 5'-triphosphate <=> ATP + a 2'-deoxyribonucleoside 5'-diphosphate [generic compartment 1]. Genes: BCG_2465c. EC 2.7.4.6
- nicotinate-nucleotide adenylyltransferase: deamido-NAD(+) + diphosphate <=> nicotinate beta-D-ribonucleotide + ATP + H(+) [generic compartment 1]. Genes: BCG_2437c. EC 2.7.7.18
- sulfate adenylyltransferase: adenosine 5'-phosphosulfate + diphosphate <=> ATP + H(+) + sulfate [generic compartment 1]. Genes: BCG_1344. EC 2.7.7.4
- UMP kinase: UDP + ADP <=> UMP + ATP [generic compartment 1]. Genes: BCG_2904c. EC 2.7.4.22
- pantetheine-phosphate adenylyltransferase: 3'-dephospho-CoA + diphosphate <=> ATP + H(+) + (R)-4'-phosphopantetheine [generic compartment 1]. Genes: BCG_2986c. EC 2.7.7.3
- (d)CMP kinase: CDP + ADP <=> CMP + ATP [generic compartment 1]. Genes: BCG_1751. EC 2.7.4.25
- phosphoglycerate kinase: (2R)-3-phospho-glyceroyl phosphate + ADP <=> ATP + (2R)-3-phosphoglycerate [generic compartment 1]. Genes: BCG_1498. EC 2.7.2.3
- UDP-N-acetylglucosamine diphosphorylase: UTP + N-acetyl-alpha-D-glucosamine 1-phosphate + H(+) <=> diphosphate + UDP-N-acetyl-alpha-D-glucosamine [generic compartment 1]. Genes: BCG_1075c. EC 2.7.7.23
- phospho-N-acetylmuramoyl-pentapeptide-transferase: UMP + di-trans,octa-cis-undecaprenyl diphospho-N-acetyl-alpha-D-muramoyl-L-alanyl-D-glutamyl-meso-2,6-diaminopimeloyl-D-alanyl-D-alanine <=> di-trans,octa-cis-undecaprenyl phosphate + UDP-N-acetyl-alpha-D-muramoyl-L-alanyl-gamma-D-glutamyl-meso-2,6-diaminopimeloyl-D-alanyl-D-alanine [generic compartment 1]. Genes: BCG_2173c. EC 2.7.8.13
- molybdenum cofactor guanylyltransferase: GTP + Mo-molybdopterin + H(+) <=> diphosphate + Mo-molybdopterin guanine dinucleotide [generic compartment 1]. Genes: BCG_2473c. EC 2.7.7.77
- glucose-1-phosphate adenylyltransferase: diphosphate + ADP-alpha-D-glucose <=> alpha-D-glucose 1-phosphate + ATP + H(+) [generic compartment 1]. Genes: BCG_1273. EC 2.7.7.27
- adenosylcobinamide-GDP ribazoletransferase: GMP + adenosylcobalamin 5'-phosphate + H(+) <=> alpha-ribazole 5'-phosphate + adenosylcob(III)inamide-GDP [generic compartment 1]. Genes: BCG_2224. EC 2.7.8.26
- adenosylcobinamide-GDP ribazoletransferase: GMP + adenosylcob(III)alamin + H(+) <=> adenosylcob(III)inamide-GDP + alpha-ribazole [generic compartment 1]. Genes: BCG_2224. EC 2.7.8.26
- galactokinase: ADP + alpha-D-galactose 1-phosphate + H(+) <=> alpha-D-galactose + ATP [generic compartment 1]. Genes: BCG_0666. EC 2.7.1.6
- acetylglutamate kinase: ADP + N-acetyl-L-glutamyl 5-phosphate <=> ATP + N-acetyl-L-glutamate [generic compartment 1]. Genes: BCG_1693. EC 2.7.2.8
- adenylate kinase: 2 ADP <=> AMP + ATP [generic compartment 1]. Genes: BCG_0783. EC 2.7.4.3
- (d)CMP kinase: ADP + dCDP <=> ATP + dCMP [generic compartment 1]. Genes: BCG_1751. EC 2.7.4.25
